Protein biosynthesis > mRNA quality control > NGD No-Go Decay > Ribosome-associated Quality Control (RQC) complex
Petunia axillaris, MapMan bin assignment (PLAZA 5.0)

Identifier: 17.3.3.2
Parent bin: Protein biosynthesis > mRNA quality control > NGD No-Go Decay
Child terms with annotated genes: Protein biosynthesis > mRNA quality control > NGD No-Go Decay > Ribosome-associated Quality Control (RQC) complex > E3 ubiquitin ligase component LTN1 (1); Protein biosynthesis > mRNA quality control > NGD No-Go Decay > Ribosome-associated Quality Control (RQC) complex > component RQC1 (1); Protein biosynthesis > mRNA quality control > NGD No-Go Decay > Ribosome-associated Quality Control (RQC) complex > component RQC2 (2)

Protein biosynthesis > mRNA quality control > NGD No-Go Decay > Ribosome-associated Quality Control (RQC) complex > E3 ubiquitin ligase component LTN1 (1):
Peaxi162Scf00055g00202

Protein biosynthesis > mRNA quality control > NGD No-Go Decay > Ribosome-associated Quality Control (RQC) complex > component RQC1 (1):
Peaxi162Scf01205g00180

Protein biosynthesis > mRNA quality control > NGD No-Go Decay > Ribosome-associated Quality Control (RQC) complex > component RQC2 (2):
Peaxi162Scf00126g01512, Peaxi162Scf00126g01513
